N-acetylmuramate degradation in Sphingobacterium lactis

Class: Amino-sugar metabolism. Proteins placed by automatic annotation (unreviewed entries).

Member: N-acetylmuramic acid 6-phosphate etherase (EC 4.2.1.126). Genes: murQ (SAMN05421877_101351, A0A1H5SQB6)
  N-acetyl-D-muramate 6-phosphate + H2O = N-acetyl-D-glucosamine 6-phosphate + (R)-lactate [RHEA:26410]
